One subsystem of EMBL GEMs Novosphingobium rosa NBRC 15208, a genome-scale metabolic model of Novosphingobium rosa NBRC 15208: 12 reactions and 18 genes.
The model file names no subsystems; reactions are grouped by the subsystem or pathway that their identifiers have in BiGG, VMH, KEGG or MetaCyc, so a group may be only a fragment of its pathway.

1. Glucose 6-phosphate dehydrogenase, EC 1.1.1.49
   D-Glucose 6-phosphate + NADP+ ⇌ 6-phospho-D-glucono-1,5-lactone + H+ + NADPH  (cytosol)
   Genes: WP_068081501.1 or WP_068094186.1

2. 6-phosphogluconolactonase, EC 3.1.1.31
   6-phospho-D-glucono-1,5-lactone + H2O → 6-Phospho-D-gluconate + H+  (cytosol)
   Genes: WP_068093788.1 or WP_068094334.1 or WP_084455425.1

3. 6-phosphogluconate dehydratase, EC 4.2.1.12
   6-Phospho-D-gluconate → 2-Dehydro-3-deoxy-D-gluconate 6-phosphate + H2O  (cytosol)
   Genes: WP_068094183.1

4. 2-dehydro-3-deoxy-phosphogluconate aldolase, EC 4.1.2.55
   2-Dehydro-3-deoxy-D-gluconate 6-phosphate → Glyceraldehyde 3-phosphate + Pyruvate  (cytosol)
   Genes: WP_068094178.1

5. Transaldolase, EC 2.2.1.2
   Glyceraldehyde 3-phosphate + Sedoheptulose 7-phosphate ⇌ D-Erythrose 4-phosphate + D-Fructose 6-phosphate  (cytosol)
   Genes: WP_068080168.1 or WP_068081496.1

6. Transketolase, EC 2.2.1.1
   D-Erythrose 4-phosphate + D-Xylulose 5-phosphate ⇌ D-Fructose 6-phosphate + Glyceraldehyde 3-phosphate  (cytosol)
   Genes: WP_068081550.1 or WP_084454935.1 or (WP_068082766.1 and WP_068082879.1)

7. Transketolase, EC 2.2.1.1
   Alpha-D-Ribose 5-phosphate + D-Xylulose 5-phosphate ⇌ Glyceraldehyde 3-phosphate + Sedoheptulose 7-phosphate  (cytosol)
   Genes: WP_068081550.1 or WP_084454935.1 or (WP_068082766.1 and WP_068082879.1)

8. Phosphogluconate dehydrogenase, EC 1.1.1.44
   6-Phospho-D-gluconate + NADP+ → CO2 + NADPH + D-Ribulose 5-phosphate  (cytosol)
   Genes: WP_068081498.1

9. Ribulose 5-phosphate 3-epimerase, EC 5.1.3.1
   D-Ribulose 5-phosphate ⇌ D-Xylulose 5-phosphate  (cytosol)
   Genes: WP_068088606.1

10. Ribose-5-phosphate isomerase, EC 5.3.1.6
   Alpha-D-Ribose 5-phosphate ⇌ D-Ribulose 5-phosphate  (cytosol)
   Genes: WP_068081080.1 or WP_068088472.1

11. Glucose 6 phosphate isomerase, EC 5.3.1.9
   D-Glucose 6-phosphate ⇌ Beta D glucose 6 phosphate  (cytosol)
   Genes: WP_084456048.1

12. Beta-D-Glucose-6-phosphate NADP+ 1-oxoreductase, EC 1.1.1.49
   NADP+ + Beta D glucose 6 phosphate → 6-phospho-D-glucono-1,5-lactone + H+ + NADPH  (cytosol)
   Genes: WP_068081501.1 or WP_068094186.1

Subsystem: Pentose phosphate pathway